Galactose metabolism in Helicobacter mustelae 12198

Class: Carbohydrate metabolism. Proteins placed by automatic annotation (unreviewed entries).

Member: UDP-glucose 4-epimerase (EC 5.1.3.2). Genes: galE (HMU00090, D3UFK4)
  UDP-alpha-D-glucose = UDP-alpha-D-galactose [RHEA:22168]
